Organism: Citrus clementina
Source: MapMan bin assignment (PLAZA 5.0)

Genes assigned to this bin (1):
- LOC18048881 (nitrate regulatory gene2 protein)

MapMan bin: Nutrient uptake > nitrogen assimilation > nitrate uptake system > signalling factor (NRG2)
Identifier: 25.1.2.2
Parent bin: Nutrient uptake > nitrogen assimilation > nitrate uptake system
